Glutamate metabolism in Stenotrophomonas maltophilia Ab55555
Subsystem of AGORA2 Stenotrophomonas maltophilia Ab55555, a genome-scale metabolic model of Stenotrophomonas maltophilia Ab55555, version 2.01. It holds 11 reactions and 16 genes.

1. D-Glutamate hydro-lyase (cyclizing) (GLUHL)
   D-Glutamate <=> 5-Oxo-D-proline + H2O  (cytosol)
   Genes: A1OC_RS07880 or WP_005410182.1

2. glutamate racemase (GLUR), EC 5.1.1.3
   D-Glutamate <=> L-glutamate  (cytosol)
   Genes: dapF or A1OC_RS03345

3. L-Alanine Transaminase (ALATA_L), EC 2.6.1.2
   2-Oxoglutarate + L-alanine <=> L-glutamate + Pyruvate  (cytosol)
   Genes: 1183154.3.3633.peg

4. ATP:L-glutamate 1-phosphotransferase (G1PT)
   ATP + L-glutamate + H+ <=> ADP + L-Glutamyl 1-phosphate  (cytosol)
   Genes: A1OC_RS04605 or WP_005410835.1

5. Glutamine Synthetase (GLNS), EC 6.3.1.2
   ATP + L-glutamate + Ammonium => ADP + L-glutamine + H+ + phosphate  (cytosol)
   Genes: 1183154.3.71_18.peg

6. L-Glutamate:NADP+ oxidoreductase (transaminating) (GLUOX), EC 1.4.1.13
   2 L-glutamate + NADP+ <=> 2-Oxoglutarate + L-glutamine + H+ + NADPH  (cytosol)
   Genes: A1OC_RS21560 and A1OC_RS21555

7. glutamate synthase (NADH2) (GLUSx), EC 1.4.1.13
   2-Oxoglutarate + L-glutamine + H+ + NADH => 2 L-glutamate + NAD+  (cytosol)
   Genes: 1183154.3.1634_1.peg or 1183154.3.28_2.peg or 1183154.3.29_1.peg

8. Glutamate Decarboxylase (GLUDC), EC 4.1.1.15
   L-glutamate + H+ => 4-Aminobutanoate + CO2  (cytosol)
   Genes: WP_005411370.1

9. glutamate dehydrogenase (NAD) (GLUDxi), EC 1.4.1.4
   L-glutamate + H2O + NAD+ => 2-Oxoglutarate + H+ + NADH + Ammonium  (cytosol)
   Genes: 1183154.3.2864_7.peg

10. 1-pyrroline-5-carboxylate dehydrogenase (P5CD), EC 1.5.1.12
   1-Pyrroline-5-carboxylate + 2 H2O + NAD+ => L-glutamate + H+ + NADH  (cytosol)
   Genes: A1OC_RS20145

11. 1-pyrroline-5-carboxylate dehydrogenase (PUTA3), EC 1.5.1.12
   L-Glutamate 5-semialdehyde + H2O + NAD+ => L-glutamate + 2 H+ + NADH  (cytosol)
   Genes: A1OC_RS20145